Organism: Cynara cardunculus var. scolymus

Inferred computationally, by protein orthology, from the curated rice pathway; names of forms and residue numbers follow that pathway's proteins.

Steps (the source gives no order; links and order are inferred where one step's product is used by another):

Step 1: Expression of OSH15
Outputs: OSH15 (Ccrd_022110)
Takes place in: nucleoplasm
Leads to: step 4

Step 2: Expression of OSTCP18
Outputs: Homologues of OSTCP18
Takes place in: nucleoplasm
Where:
  Homologues of OSTCP18 = any of Ccrd_015199, Ccrd_026393
Leads to: step 4

Step 3: Expression of PCF8
Outputs: Homologues of PCF8
Takes place in: nucleoplasm
Where:
  Homologues of PCF8 = any of PCF8 (Ccrd_008616), PCF8 (Ccrd_000490)
Leads to: step 4

Step 4: Expression of OSERF32
Outputs: Homologues of OSERF32
Takes place in: nucleoplasm
Positive regulators: Homologues of PCF8 | OSH15 (Ccrd_022110) | Homologues of OSTCP18
Where:
  Homologues of OSERF32 = any of Ccrd_024492, Ccrd_006750, Ccrd_008730
Leads to: step 13

Step 5: Expression of EREBP129
Outputs: Homologues of EREBP129
Takes place in: nucleoplasm
Where:
  Homologues of EREBP129 = any of EREBP129 (Ccrd_000315), EREBP129 (Ccrd_016332)
Leads to: step 6

Step 6: Expression of OsYABBY6
Outputs: OsYABBY6 (Ccrd_013476)
Takes place in: nucleoplasm
Positive regulators: Homologues of EREBP129

Step 7: Expression of OSH1
Outputs: Ccrd_022110
Takes place in: nucleoplasm
Leads to: step 13

Step 8: Expression of OSNAC1
Outputs: Homologues of OsNAC2
Takes place in: nucleoplasm
Where:
  Homologues of OsNAC2 = any of Ccrd_023263, Ccrd_005269, Ccrd_015236, Ccrd_022903
Leads to: step 13

Step 9: Expression of OSWRKY24
Outputs: Homologues of OSWRKY24
Takes place in: nucleoplasm
Where:
  Homologues of OSWRKY24 = any of Ccrd_017988, Ccrd_003825
Leads to: step 13

Step 10: Expression of OSWRKY71
Outputs: Homologues of Os06g0649000
Takes place in: nucleoplasm
Where:
  Homologues of Os06g0649000 = any of Ccrd_002370, Ccrd_006339, Ccrd_015573, Ccrd_006337
Leads to: step 13

Step 11: Expression of OSWRKY70
Outputs: Homologues of OSWRKY70
Takes place in: nucleoplasm
Where:
  Homologues of OSWRKY70 = any of Ccrd_017988, Ccrd_003825
Leads to: step 13

Step 12: Expression of OSWRKY74
Outputs: Homologues of OSWRKY74
Takes place in: nucleoplasm
Where:
  Homologues of OSWRKY74 = any of Ccrd_017052, Ccrd_006885, Ccrd_006158
Leads to: step 13

Step 13: Expression of OSBBX6
Outputs: Homologues of OsBBX6
Takes place in: nucleoplasm
Positive regulators: Homologues of DREB1G | Homologues of OSERF32 | Ccrd_022110 | Homologues of OsNAC2 | Homologues of OSWRKY24 | Homologues of OSWRKY70 | Homologues of Os06g0649000 | Homologues of OSWRKY74
Where:
  Homologues of OsBBX6 = any of Ccrd_004835, Ccrd_024236, Ccrd_025095, Ccrd_015129
  Homologues of DREB1G = any of DREB1G (Ccrd_024761), DREB1G (Ccrd_026702), DREB1G (Ccrd_026701), DREB1G (Ccrd_024762), DREB1G (Ccrd_024760), DREB1G (Ccrd_007931), DREB1G (Ccrd_011489)

Step 14: Expression of OsJMJ-C4
Outputs: Ccrd_008331
Takes place in: nucleoplasm

Step 15: Expression of DCA1
Outputs: Ccrd_021599
Takes place in: nucleoplasm

Step 16: Expression of Os02g0646200
Outputs: Homologues of OsBBX6
Takes place in: nucleoplasm

Step 17: Expression of Os02g0713700
Outputs: Ccrd_014103
Takes place in: nucleoplasm

Step 18: Expression of Os05g0589400
Outputs: Ccrd_003986
Takes place in: nucleoplasm

Step 19: Expression of OSERF20
Outputs: Homologues of OSERF20
Takes place in: nucleoplasm
Where:
  Homologues of OSERF20 = any of Ccrd_006087, Ccrd_002473

Step 20: Expression of OSCOL16
Outputs: Homologues of OSCOL16
Takes place in: nucleoplasm
Where:
  Homologues of OSCOL16 = any of Ccrd_008859, Ccrd_001621, Ccrd_016355

Step 21: Expression of OSMYB61
Outputs: Homologues of OsMYB61
Takes place in: nucleoplasm
Where:
  Homologues of OsMYB61 = any of Ccrd_010472, Ccrd_025393

Step 22: Expression of HSFB4A
Outputs: Homologues of HSFB4A
Takes place in: nucleoplasm
Where:
  Homologues of HSFB4A = any of HSFB4A (Ccrd_014981), HSFB4A (Ccrd_023452)

Step 23: Expression of HOX12
Outputs: HOX12/ OsGT1 (Ccrd_018965)
Takes place in: nucleoplasm

Step 24: Expression of OsbHLH96
Outputs: Homologues of OsbHLH96
Takes place in: nucleoplasm
Where:
  Homologues of OsbHLH96 = any of Ccrd_022037, Ccrd_014872

Genes (51): Ccrd_000315, Ccrd_000490, Ccrd_001621, Ccrd_002370, Ccrd_002473, Ccrd_003825, Ccrd_003986, Ccrd_004835, Ccrd_005269, Ccrd_006087, Ccrd_006158, Ccrd_006337, Ccrd_006339, Ccrd_006750, Ccrd_006885, Ccrd_007931, Ccrd_008331, Ccrd_008616, Ccrd_008730, Ccrd_008859, Ccrd_010472, Ccrd_011489, Ccrd_013476, Ccrd_014103, Ccrd_014872, Ccrd_014981, Ccrd_015129, Ccrd_015199, Ccrd_015236, Ccrd_015573, Ccrd_016332, Ccrd_016355, Ccrd_017052, Ccrd_017988, Ccrd_018965, Ccrd_021599, Ccrd_022037, Ccrd_022110, Ccrd_022903, Ccrd_023263, Ccrd_023452, Ccrd_024236, Ccrd_024492, Ccrd_024760, Ccrd_024761, Ccrd_024762, Ccrd_025095, Ccrd_025393, Ccrd_026393, Ccrd_026701, Ccrd_026702

Pathway: Regulation of seed germination and coleoptile growth under submergence and normal gravity environment
Plant Reactome R-CCD-9826782; GO: gravitropism (GO:0009630)

Part of: Gravitropism under normal or artificial gravity environments